Organism: Bartonella melophagi K-2C. Proteins placed by automatic annotation (unreviewed entries).

Sub-pathway: L-homoserine from L-aspartate
Step 1 of 3: aspartate kinase (EC 2.7.2.4). Genes: ME3_01185 (J0QYB2)
  L-aspartate + ATP = 4-phospho-L-aspartate + ADP [RHEA:23776]
Step 2 of 3: aspartate-semialdehyde dehydrogenase (EC 1.2.1.11). Genes: asd (ME3_00013, J0R0Z7)
  L-aspartate 4-semialdehyde + phosphate + NADP(+) = 4-phospho-L-aspartate + NADPH + H(+) [RHEA:24284]

Not placed at a step:
Other members. Genes: ME3_00666 (J0R3C4)

Pathway: L-methionine biosynthesis via de novo pathway (amino-acid biosynthesis) in Bartonella melophagi K-2C.
